Organism: Sinorhizobium glycinis. Proteins placed by automatic annotation (unreviewed entries).

Other members. Genes: AU381_17660 (A0A178XNL7)

Pathway: trehalose biosynthesis (glycan biosynthesis) in Sinorhizobium glycinis.
